Organism: Pelistega ratti. Proteins placed by automatic annotation (unreviewed entries).

Member: thymidylate synthase (EC 2.1.1.45). Genes: thyA (F9B74_08705, A0A6L9Y863)
  dUMP + (6R)-5,10-methylene-5,6,7,8-tetrahydrofolate = 7,8-dihydrofolate + dTMP [RHEA:12104]

Pathway: dTTP biosynthesis (pyrimidine metabolism) in Pelistega ratti.
